Organism: Muricaecibacterium torontonense. Proteins placed by automatic annotation (unreviewed entries).

Member: acyl phosphate:glycerol-3-phosphate acyltransferase (EC 2.3.1.275). Genes: plsY (E5334_07040, A0A4S2F2J3)
  an acyl phosphate + sn-glycerol 3-phosphate = a 1-acyl-sn-glycero-3-phosphate + phosphate [RHEA:34075]
Member: phosphate acyltransferase (EC 2.3.1.274). Genes: plsX (E5334_06875, A0A4S2F2G7)
  a fatty acyl-[ACP] + phosphate = an acyl phosphate + holo-[ACP] [RHEA:42292]
Other members. Genes: E5334_06600 (A0A4S2F2C2), pgsA (E5334_05765, A0A4S2F4M1)

Pathway: phospholipid metabolism (lipid metabolism) in Muricaecibacterium torontonense.
